Organism: Anthoceros agrestis
Source: MapMan bin assignment (PLAZA 5.0)

Genes assigned to this bin (1):
- AagrBONN_evm.TU.Sc2ySwM_228.3026

MapMan bin: Coenzyme metabolism > prenylquinone biosynthesis > ubiquinone biosynthesis > hexaprenyldihydroxybenzoate O-methyltransferase (COQ3)
Identifier: 7.8.3.2
Parent bin: Coenzyme metabolism > prenylquinone biosynthesis > ubiquinone biosynthesis
